# PRPF3
Organism: Homo sapiens

Predicted complexes listed under this subunit:
SART1, PRPF3, SART3 [hu.MAP3]
PRPF3, AKAP7, WBP4, COIL, PSAPL1, RBM45, TUT1 [hu.MAP2]
PRPF3, WBP4, COIL, PSAPL1, RBM45, TUT1, AKAP7 [hu.MAP2]